Pathway: Ubiquinone and other terpenoid-quinone biosynthesis - Cherax quadricarinatus (Australian red claw crayfish)
KEGG pathway cqd00130
Organism: Cherax quadricarinatus (Australian red claw crayfish) (Eukaryotes > Animals > other Arthropods > Crustaceans)
Genes are placed on KEGG's reference pathway by orthology. The organism may not use every step.
Class: Metabolism > Metabolism of cofactors and vitamins

Ubiquinone biosynthesis, eukaryotes, 4-hydroxybenzoate + polyprenyl-PP => ubiquinone (module M00128, partly present)
1) 4-Hydroxybenzoate + all-trans-Polyprenyl diphosphate => 4-Hydroxy-3-polyprenylbenzoate. all-trans-Polyprenyl diphosphate + 4-Hydroxybenzoate <=> 4-Hydroxy-3-polyprenylbenzoate + Diphosphate (R05000, EC 2.5.1.39). Catalysed by 4-hydroxybenzoate polyprenyltransferase: Coq2 (128702488).
2) 4-Hydroxy-3-polyprenylbenzoate => 3,4-Dihydroxy-5-polyprenylbenzoate. 4-Hydroxy-3-polyprenylbenzoate + 2 Reduced [2Fe-2S] ferredoxin + Oxygen + 2 H+ <=> 3,4-Dihydroxy-5-polyprenylbenzoate + 2 Oxidized [2Fe-2S] ferredoxin + H2O (R08770, EC 1.14.15.45). Catalysed by 4-hydroxy-3-polyprenylbenzoate 5-hydroxylase / 2-methoxy-6-polyprenylphenol 4-hydroxylase: Coq6 (128691115).
3) 3,4-Dihydroxy-5-polyprenylbenzoate => 3-Methoxy-4-hydroxy-5-polyprenylbenzoate. Reaction R08771. No gene is listed for this step.
4) 3-Methoxy-4-hydroxy-5-polyprenylbenzoate => 2-Polyprenyl-6-methoxyphenol. Reaction R08772. No gene is listed for this step.
5) 2-Polyprenyl-6-methoxyphenol => 2-Methoxy-6-all-trans-polyprenyl-1,4-benzoquinol. 2-Polyprenyl-6-methoxyphenol + 2 Reduced [2Fe-2S] ferredoxin + Oxygen + 2 H+ <=> 2-Methoxy-6-all-trans-polyprenyl-1,4-benzoquinol + 2 Oxidized [2Fe-2S] ferredoxin + H2O (R13426, EC 1.14.15.46). Catalysed by 4-hydroxy-3-polyprenylbenzoate 5-hydroxylase / 2-methoxy-6-polyprenylphenol 4-hydroxylase: Coq6.
6) 2-Methoxy-6-all-trans-polyprenyl-1,4-benzoquinol => 5-Methoxy-2-methyl-3-(all-trans-polyprenyl)benzene-1,4-diol. S-Adenosyl-L-methionine + 2-Methoxy-6-all-trans-polyprenyl-1,4-benzoquinol <=> S-Adenosyl-L-homocysteine + 5-Methoxy-2-methyl-3-(all-trans-polyprenyl)benzene-1,4-diol (R09737, EC 2.1.1.201). Catalysed by 2-methoxy-6-polyprenyl-1,4-benzoquinol methylase: Coq5 (128699529).
7) 5-Methoxy-2-methyl-3-(all-trans-polyprenyl)benzene-1,4-diol <=> 2-Polyprenyl-3-methyl-6-methoxy-1,4-benzoquinone. Reaction R13456. No gene is listed for this step.
8) 2-Polyprenyl-3-methyl-6-methoxy-1,4-benzoquinone => 2-Polyprenyl-3-methyl-5-hydroxy-6-methoxy-1,4-benzoquinone. 2-Polyprenyl-3-methyl-6-methoxy-1,4-benzoquinone + NADH + Oxygen <=> 2-Polyprenyl-3-methyl-5-hydroxy-6-methoxy-1,4-benzoquinone + NAD+ + H2O (R13408, EC 1.14.13.253). Catalysed by 3-demethoxyubiquinone 3-hydroxylase (NADH): Coq7 (128700357).
9) 2-Polyprenyl-3-methyl-5-hydroxy-6-methoxy-1,4-benzoquinone <=> Ubiquinone. Reaction R08781. No gene is listed for this step.

Further reactions
5-Methoxy-2-methyl-3-(all-trans-polyprenyl)benzene-1,4-diol => 3-Demethylubiquinol. 5-Methoxy-2-methyl-3-(all-trans-polyprenyl)benzene-1,4-diol + Reduced acceptor + Oxygen <=> 3-Demethylubiquinol + Acceptor + H2O (R12067, EC 1.14.99.60). Catalysed by 3-demethoxyubiquinol 3-hydroxylase: Coq7.
Links 2-Polyprenyl-3-methyl-6-methoxy-1,4-benzoquinone and 2-Polyprenyl-3-methyl-5-hydroxy-6-methoxy-1,4-benzoquinone. 2-Polyprenyl-3-methyl-6-methoxy-1,4-benzoquinone + Reduced acceptor + Oxygen <=> 2-Polyprenyl-3-methyl-5-hydroxy-6-methoxy-1,4-benzoquinone + Acceptor + H2O (R08775, EC 1.14.13.-). Catalysed by 3-demethoxyubiquinol 3-hydroxylase: Coq7.
L-Tyrosine => 3-(4-Hydroxyphenyl)pyruvate. L-Tyrosine + 2-Oxoglutarate <=> 3-(4-Hydroxyphenyl)pyruvate + L-Glutamate (R00734, EC 2.6.1.5). Catalysed by tyrosine aminotransferase: 128697559.
3-(4-Hydroxyphenyl)pyruvate => Homogentisate. 3-(4-Hydroxyphenyl)pyruvate + Oxygen <=> Homogentisate + CO2 (R02521, EC 1.13.11.27). Catalysed by 4-hydroxyphenylpyruvate dioxygenase: Hpd (128688729).
4-Coumarate => p-Coumaroyl-CoA. ATP + 4-Coumarate + CoA <=> AMP + Diphosphate + p-Coumaroyl-CoA (R01616, EC 6.2.1.12). Catalysed by 4-coumarate--CoA ligase: 128690904, 128692728, 128700275.
2-Polyprenyl-6-methoxyphenol + Oxygen <=> 2-Polyprenyl-6-methoxy-1,4-benzoquinone + H2O (R08773, EC 1.14.13.-). Catalysed by 4-hydroxy-3-polyprenylbenzoate 5-hydroxylase / 2-methoxy-6-polyprenylphenol 4-hydroxylase: Coq6.
2-Polyprenyl-6-methoxy-1,4-benzoquinone + S-Adenosyl-L-methionine <=> 2-Polyprenyl-3-methyl-6-methoxy-1,4-benzoquinone + S-Adenosyl-L-homocysteine (R08774). Catalysed by 2-methoxy-6-polyprenyl-1,4-benzoquinol methylase: Coq5.
